A KEGG organism pathway
Organism: Pseudomonas tohonis (Prokaryotes > Bacteria > other Gammaproteobacteria > Pseudomonas)
The steps and any description are KEGG's general ones. This genome's genes are matched to them by orthology.

Reaction sequence 1 (genes listed for only part of it)
1. CO2 + D-Ribulose 1,5-bisphosphate => 3-Phospho-D-glycerate. Reaction R00024. No gene is listed for this step.
2. 3-Phospho-D-glycerate => 3-Phospho-D-glyceroyl phosphate. ATP + 3-Phospho-D-glycerate <=> ADP + 3-Phospho-D-glyceroyl phosphate (R01512, EC 2.7.2.3). Catalysed by phosphoglycerate kinase: pgk (TUM18999_05840).
3. 3-Phospho-D-glyceroyl phosphate => D-Glyceraldehyde 3-phosphate. D-Glyceraldehyde 3-phosphate + Orthophosphate + NAD+ <=> 3-Phospho-D-glyceroyl phosphate + NADH + H+ (R01061, EC 1.2.1.12). Catalysed by glyceraldehyde 3-phosphate dehydrogenase (phosphorylating): TUM18999_14990, TUM18999_18170.
4. D-Glyceraldehyde 3-phosphate <=> Glycerone phosphate (R01015, EC 5.3.1.1). Catalysed by triosephosphate isomerase (TIM): tpiA (TUM18999_52770).
5. D-Glyceraldehyde 3-phosphate + Glycerone phosphate => D-Fructose 1,6-bisphosphate. D-Fructose 1,6-bisphosphate <=> Glycerone phosphate + D-Glyceraldehyde 3-phosphate (R01068, EC 4.1.2.13). Catalysed by fructose-bisphosphate aldolase, class II: fba (TUM18999_05870).
6. D-Fructose 1,6-bisphosphate => D-Fructose 6-phosphate. D-Fructose 1,6-bisphosphate + H2O <=> D-Fructose 6-phosphate + Orthophosphate (R00762, EC 3.1.3.11). Catalysed by fructose-1,6-bisphosphatase I: fbp (TUM18999_56650).
7. D-Fructose 6-phosphate + D-Glyceraldehyde 3-phosphate <=> D-Erythrose 4-phosphate + D-Xylulose 5-phosphate (R01067, EC 2.2.1.1). Catalysed by transketolase: tktA (TUM18999_05820).
8. D-Erythrose 4-phosphate + Glycerone phosphate => Sedoheptulose 1,7-bisphosphate. Sedoheptulose 1,7-bisphosphate <=> Glycerone phosphate + D-Erythrose 4-phosphate (R01829, EC 4.1.2.13). Catalysed by fructose-bisphosphate aldolase, class II: fba.
9. From the product of step 7: D-Erythrose 4-phosphate + D-Fructose 6-phosphate => Sedoheptulose 7-phosphate + D-Glyceraldehyde 3-phosphate. Sedoheptulose 7-phosphate + D-Glyceraldehyde 3-phosphate <=> D-Erythrose 4-phosphate + D-Fructose 6-phosphate (R08575, EC 2.2.1.2). Catalysed by transaldolase: tal (TUM18999_25740).
10. From the product of step 8: Sedoheptulose 1,7-bisphosphate => Sedoheptulose 7-phosphate. Reaction R01845. No gene is listed for this step.
11. Sedoheptulose 7-phosphate + D-Glyceraldehyde 3-phosphate <=> D-Ribose 5-phosphate + D-Xylulose 5-phosphate (R01641, EC 2.2.1.1). Catalysed by transketolase: tktA.
12. D-Ribose 5-phosphate <=> D-Ribulose 5-phosphate (R01056, EC 5.3.1.6). Catalysed by ribose 5-phosphate isomerase A: rpiA (TUM18999_04730).
13. From the product of step 11: D-Xylulose 5-phosphate => D-Ribulose 5-phosphate. D-Ribulose 5-phosphate <=> D-Xylulose 5-phosphate (R01529, EC 5.1.3.1). Catalysed by ribulose-phosphate 3-epimerase: rpe (TUM18999_07640).
14. D-Ribulose 5-phosphate => D-Ribulose 1,5-bisphosphate. Reaction R01523. No gene is listed for this step.

Reaction sequence 2 (genes listed for only part of it)
1. Phosphoenolpyruvate => Oxaloacetate. Orthophosphate + Oxaloacetate <=> H2O + Phosphoenolpyruvate + CO2 (R00345, EC 4.1.1.31). Catalysed by phosphoenolpyruvate carboxylase: ppc (TUM18999_47330).
2. Oxaloacetate <=> L-Aspartate. Reaction R00355. No gene is listed for this step.
3. L-Aspartate <=> Oxaloacetate. Reaction R00355. No gene is listed for this step.
4. Oxaloacetate => Phosphoenolpyruvate. ATP + Oxaloacetate <=> ADP + Phosphoenolpyruvate + CO2 (R00341, EC 4.1.1.49). Catalysed by phosphoenolpyruvate carboxykinase (ATP): pckA (TUM18999_58160).

Further reactions
- (S)-Malate <=> Pyruvate + CO2. (S)-Malate + NADP+ <=> Pyruvate + CO2 + NADPH + H+ (R00216, EC 1.1.1.40). Catalysed by malate dehydrogenase (oxaloacetate-decarboxylating)(NADP+): TUM18999_56160.

Name of this pathway: Carbon fixation in photosynthetic organisms - Pseudomonas tohonis
KEGG pathway ptw00710
Class: Metabolism > Energy metabolism
